Lysine degradation - Dendroctonus ponderosae (mountain pine beetle)
KEGG pathway dpa00310
Organism: Dendroctonus ponderosae (mountain pine beetle) (Eukaryotes > Animals > Insects > Coleoptera)
The steps and any description are KEGG's general ones. This genome's genes are matched to them by orthology.
Class: Metabolism > Amino acid metabolism

[Lysine degradation, lysine => saccharopine => acetoacetyl-CoA (module M00032, complete in this genome)]
1. L-Lysine => N6-(L-1,3-Dicarboxypropyl)-L-lysine. N6-(L-1,3-Dicarboxypropyl)-L-lysine + NADP+ + H2O <=> L-Lysine + 2-Oxoglutarate + NADPH + H+ (R00716, EC 1.5.1.8). Catalysed by alpha-aminoadipic semialdehyde synthase: LKRSDH (109539617), 109539618.
2. N6-(L-1,3-Dicarboxypropyl)-L-lysine <=> L-2-Aminoadipate 6-semialdehyde. N6-(L-1,3-Dicarboxypropyl)-L-lysine + NAD+ + H2O <=> L-Glutamate + L-2-Aminoadipate 6-semialdehyde + NADH + H+ (R02313, EC 1.5.1.9). Catalysed by alpha-aminoadipic semialdehyde synthase: LKRSDH, 109539618.
3. L-2-Aminoadipate 6-semialdehyde => L-2-Aminoadipate. L-2-Aminoadipate 6-semialdehyde + NAD+ + H2O <=> L-2-Aminoadipate + NADH + H+ (R03102, EC 1.2.1.31). Catalysed by aldehyde dehydrogenase family 7 member A1: Aldh7A1 (109541213). Alternatively: L-2-Aminoadipate 6-semialdehyde + NADP+ + H2O <=> L-2-Aminoadipate + NADPH + H+ (R03103, EC 1.2.1.31). Catalysed by aldehyde dehydrogenase family 7 member A1: Aldh7A1.
4. L-2-Aminoadipate <=> 2-Oxoadipate. L-2-Aminoadipate + 2-Oxoglutarate <=> 2-Oxoadipate + L-Glutamate (R01939, EC 2.6.1.39). Catalysed by kynurenine/2-aminoadipate aminotransferase: 109533718, 125502366, 125502771.
5. 2-Oxoadipate + Enzyme N6-(lipoyl)lysine => [Dihydrolipoyllysine-residue succinyltransferase] S-glutaryldihydrolipoyllysine. 2-Oxoadipate + Enzyme N6-(lipoyl)lysine <=> [Dihydrolipoyllysine-residue succinyltransferase] S-glutaryldihydrolipoyllysine + CO2 (R01940, EC 1.2.4.-). Catalysed by 2-oxoadipate dehydrogenase E1 component: 109537220. Alternatively: 2-Oxoadipate + Thiamin diphosphate <=> 4-Carboxy-1-hydroxybutyryl-ThPP + CO2 (R13166, EC 1.2.4.-). Catalysed by 2-oxoadipate dehydrogenase E1 component: 109537220. Then: 4-Carboxy-1-hydroxybutyryl-ThPP + Enzyme N6-(lipoyl)lysine <=> [Dihydrolipoyllysine-residue succinyltransferase] S-glutaryldihydrolipoyllysine + Thiamin diphosphate (R13167, EC 1.2.4.-). Catalysed by 2-oxoadipate dehydrogenase E1 component: 109537220.
6. [Dihydrolipoyllysine-residue succinyltransferase] S-glutaryldihydrolipoyllysine => Glutaryl-CoA. Glutaryl-CoA + Enzyme N6-(dihydrolipoyl)lysine <=> CoA + [Dihydrolipoyllysine-residue succinyltransferase] S-glutaryldihydrolipoyllysine (R02571, EC 2.3.1.61). Catalysed by 2-oxoglutarate dehydrogenase E2 component (dihydrolipoamide succinyltransferase): 109542586.
Alternative to steps 5-6: 2-Oxoadipate => Glutaryl-CoA. 2-Oxoadipate + CoA + NAD+ <=> Glutaryl-CoA + CO2 + NADH + H+ (R01933, EC 1.2.1.-). Catalysed by dihydrolipoyl dehydrogenase: 109543161; 2-oxoglutarate dehydrogenase E2 component (dihydrolipoamide succinyltransferase): 109542586; 2-oxoadipate dehydrogenase E1 component: 109537220.
7. New starting compound: Enzyme N6-(dihydrolipoyl)lysine => Enzyme N6-(lipoyl)lysine. Enzyme N6-(dihydrolipoyl)lysine + NAD+ <=> Enzyme N6-(lipoyl)lysine + NADH + H+ (R07618, EC 1.8.1.4). Catalysed by dihydrolipoyl dehydrogenase: 109543161.
8. From the product of step 6: Glutaryl-CoA => Crotonoyl-CoA. Glutaryl-CoA + Electron-transferring flavoprotein <=> Crotonoyl-CoA + Reduced electron-transferring flavoprotein + CO2 (R02488, EC 1.3.8.6). Catalysed by glutaryl-CoA dehydrogenase: 109538014.
9. Crotonoyl-CoA => (S)-3-Hydroxybutanoyl-CoA. (S)-3-Hydroxybutanoyl-CoA <=> Crotonoyl-CoA + H2O (R03026, EC 4.2.1.17). Catalysed by enoyl-CoA hydratase: 109544658, 125505541; enoyl-CoA hydratase / long-chain 3-hydroxyacyl-CoA dehydrogenase: Mtpalpha (109535049).
10. (S)-3-Hydroxybutanoyl-CoA <=> Acetoacetyl-CoA. (S)-3-Hydroxybutanoyl-CoA + NAD+ <=> Acetoacetyl-CoA + NADH + H+ (R01975, EC 1.1.1.35). Catalysed by 3-hydroxyacyl-CoA dehydrogenase: 109544547.

[Further reactions]
Acetoacetyl-CoA => Acetyl-CoA. 2 Acetyl-CoA <=> CoA + Acetoacetyl-CoA (R00238, EC 2.3.1.9). Catalysed by acetyl-CoA C-acetyltransferase: Acat2 (109533848), Acat1 (109540574).
Protein lysine => Procollagen 5-hydroxy-L-lysine. Protein lysine + 2-Oxoglutarate + Oxygen <=> Procollagen 5-hydroxy-L-lysine + Succinate + CO2 (R03376, EC 1.14.11.4). Catalysed by procollagen-lysine,2-oxoglutarate 5-dioxygenase, invertebrate: Plod (109537317).
Procollagen 5-hydroxy-L-lysine => 5-(D-Galactosyloxy)-L-lysine-procollagen. UDP-alpha-D-galactose + Procollagen 5-hydroxy-L-lysine <=> UDP + 5-(D-Galactosyloxy)-L-lysine-procollagen (R03380, EC 2.4.1.50). Catalysed by collagen beta-1,O-galactosyltransferase: 109539394.
L-Hydroxylysine => 5-Phosphooxy-L-lysine. GTP + L-Hydroxylysine <=> GDP + 5-Phosphooxy-L-lysine (R03378, EC 2.7.1.81). Catalysed by hydroxylysine kinase: 109540663.
Protein lysine => Protein N6-methyl-L-lysine. Protein lysine + S-Adenosyl-L-methionine <=> Protein N6-methyl-L-lysine + S-Adenosyl-L-homocysteine (R03875, EC 2.1.1.354, 2.1.1.355, 2.1.1.356, 2.1.1.357, 2.1.1.359, 2.1.1.360, 2.1.1.361, 2.1.1.367, 2.1.1.60). Catalysed by [histone H3]-lysine9 N-methyltransferase (ecotropic virus integration site 1 protein): 109536933; [histone H3]-lysine4 N-trimethyltransferase ASH1L: ash1 (109540203); [histone H3]-lysine4 N-trimethyltransferase MLL3: 109541490; [histone H3]-lysine4 N-trimethyltransferase MLL5: upSET (109539550); [histone H3]-lysine9 N-trimethyltransferase SUV39H: 109539726; [histone H3]-lysine9 N-trimethyltransferase EHMT: G9a (109541384); [histone H3]-lysine4 N-trimethyltransferase SETD1: Set1 (109536997); [histone H3]-lysine36 N-trimethyltransferase: 109538546; [histone H3]-lysine4/36 N-trimethyltransferase SMYD: 109543941; [histone H3]-lysine79 N-trimethyltransferase: 109540967, 109542323; [histone H4]-lysine20 N-methyltransferase SETD8: 109543766, 109543771; [histone H3]-lysine27 N-trimethyltransferase EZH2: E(z) (109536169); [histone H3]-lysine36 N-dimethyltransferase SETMAR: 109543945; calmodulin-lysine N-methyltransferase: 109539331.
Protein N6-methyl-L-lysine => Protein N6,N6-dimethyl-L-lysine. S-Adenosyl-L-methionine + Protein N6-methyl-L-lysine <=> S-Adenosyl-L-homocysteine + Protein N6,N6-dimethyl-L-lysine (R04866, EC 2.1.1.354, 2.1.1.355, 2.1.1.356, 2.1.1.357, 2.1.1.359, 2.1.1.360, 2.1.1.362, 2.1.1.60). Catalysed by [histone H3]-lysine4 N-trimethyltransferase ASH1L: ash1; [histone H3]-lysine4 N-trimethyltransferase MLL3: 109541490; [histone H3]-lysine4 N-trimethyltransferase MLL5: upSET; [histone H3]-lysine9 N-trimethyltransferase SUV39H: 109539726; [histone H3]-lysine9 N-trimethyltransferase EHMT: G9a; [histone H3]-lysine4 N-trimethyltransferase SETD1: Set1; [histone H3]-lysine36 N-trimethyltransferase: 109538546; [histone H3]-lysine4/36 N-trimethyltransferase SMYD: 109543941; [histone H3]-lysine79 N-trimethyltransferase: 109540967, 109542323; [histone H4]-N-methyl-L-lysine20 N-methyltransferase: Hmt4-20 (109533054); [histone H3]-lysine27 N-trimethyltransferase EZH2: E(z); [histone H3]-lysine36 N-dimethyltransferase SETMAR: 109543945; calmodulin-lysine N-methyltransferase: 109539331.
Protein N6,N6-dimethyl-L-lysine => Protein N6,N6,N6-trimethyl-L-lysine. S-Adenosyl-L-methionine + Protein N6,N6-dimethyl-L-lysine <=> S-Adenosyl-L-homocysteine + Protein N6,N6,N6-trimethyl-L-lysine (R04867, EC 2.1.1.354, 2.1.1.355, 2.1.1.356, 2.1.1.359, 2.1.1.360, 2.1.1.366, 2.1.1.60). Catalysed by [histone H3]-lysine4 N-trimethyltransferase ASH1L: ash1; [histone H3]-lysine4 N-trimethyltransferase MLL3: 109541490; [histone H3]-lysine4 N-trimethyltransferase MLL5: upSET; [histone H3]-lysine9 N-trimethyltransferase SUV39H: 109539726; [histone H3]-lysine9 N-trimethyltransferase EHMT: G9a; [histone H3]-N6,N6-dimethyl-lysine9 N-methyltransferase: egg (109543261); [histone H3]-lysine4 N-trimethyltransferase SETD1: Set1; [histone H3]-lysine36 N-trimethyltransferase: 109538546; [histone H3]-lysine4/36 N-trimethyltransferase SMYD: 109543941; [histone H3]-lysine79 N-trimethyltransferase: 109540967, 109542323; [histone H3]-lysine27 N-trimethyltransferase EZH2: E(z); calmodulin-lysine N-methyltransferase: 109539331.
4-Trimethylammoniobutanal => 4-Trimethylammoniobutanoate. 4-Trimethylammoniobutanal + NAD+ + H2O <=> 4-Trimethylammoniobutanoate + NADH + H+ (R03283, EC 1.2.1.3). Catalysed by aldehyde dehydrogenase (NAD+): 109538341, 109543090, 109544599, 125504277; aldehyde dehydrogenase family 7 member A1: Aldh7A1.

[Modules complete in this genome]
Lysine degradation, lysine => saccharopine => acetoacetyl-CoA (M00032)
